# Pmm2
Organism: Mus musculus (translated from human by orthology)
Evidence: text mining, prediction, high-throughput screens or automatic expansion of pathway diagrams; not curated as such by hand
Identifier: Q9Z2M7
Protein name: Phosphomannomutase 2

Text-mined or predicted regulation:
Transcription factors without a cited paper, each regulates transcription of Pmm2: Bmal1, Glyr1 [ReMap, DoRothEA confidence D]; Cebpa, Egr1, Esr1, Ets1, Hnf4a [PAZAR, DoRothEA confidence D]; Ehf [HOCOMOCO, JASPAR, ReMap, DoRothEA confidence C]; Elf1, Sin3a [ENCODE-proximal]; Myc [ARACNe-GTEx, ENCODE-proximal, RegNetwork, TRED, DoRothEA confidence D]